A KEGG organism pathway
Organism: Aeromonas allosaccharophila (Prokaryotes > Bacteria > other Gammaproteobacteria > Aeromonas)
Projected from a reference pathway through KEGG orthologs, so not all of it need apply to this organism.

## Reaction sequence 1
(1) Phosphoenolpyruvate + D-Erythrose 4-phosphate => 2-Dehydro-3-deoxy-D-arabino-heptonate 7-phosphate. Phosphoenolpyruvate + D-Erythrose 4-phosphate + H2O <=> 2-Dehydro-3-deoxy-D-arabino-heptonate 7-phosphate + Orthophosphate (R01826, EC 2.5.1.54). Catalysed by 3-deoxy-7-phosphoheptulonate synthase: aroG (I6G90_06855), I6G90_08145, I6G90_08205.
(2) 2-Dehydro-3-deoxy-D-arabino-heptonate 7-phosphate => 3-Dehydroquinate. 2-Dehydro-3-deoxy-D-arabino-heptonate 7-phosphate <=> 3-Dehydroquinate + Orthophosphate (R03083, EC 4.2.3.4). Catalysed by 3-dehydroquinate synthase: aroB (I6G90_10620).
(3) 3-Dehydroquinate <=> 3-Dehydroshikimate. 3-Dehydroquinate <=> 3-Dehydroshikimate + H2O (R03084, EC 4.2.1.10). Catalysed by 3-dehydroquinate dehydratase II: aroQ (I6G90_20065).
(4) 3-Dehydroshikimate <=> Shikimate. Shikimate + NADP+ <=> 3-Dehydroshikimate + NADPH + H+ (R02413, EC 1.1.1.25). Catalysed by shikimate dehydrogenase: aroE (I6G90_17015).
(5) Shikimate => Shikimate 3-phosphate. ATP + Shikimate <=> ADP + Shikimate 3-phosphate (R02412, EC 2.7.1.71). Catalysed by shikimate kinase: aroK (I6G90_10625).
(6) Shikimate 3-phosphate <=> 5-O-(1-Carboxyvinyl)-3-phosphoshikimate. Phosphoenolpyruvate + Shikimate 3-phosphate <=> Orthophosphate + 5-O-(1-Carboxyvinyl)-3-phosphoshikimate (R03460, EC 2.5.1.19). Catalysed by 3-phosphoshikimate 1-carboxyvinyltransferase: aroA (I6G90_06860).
(7) 5-O-(1-Carboxyvinyl)-3-phosphoshikimate => Chorismate. 5-O-(1-Carboxyvinyl)-3-phosphoshikimate <=> Chorismate + Orthophosphate (R01714, EC 4.2.3.5). Catalysed by chorismate synthase: aroC (I6G90_04545).

## Reaction sequence 2
(1) Chorismate <=> Prephenate (R01715, EC 5.4.99.5). Catalysed by chorismate mutase / prephenate dehydratase: pheA (I6G90_11445); chorismate mutase / prephenate dehydrogenase: tyrA (I6G90_08150).
(2) Prephenate => Phenylpyruvate. Prephenate <=> Phenylpyruvate + H2O + CO2 (R01373, EC 4.2.1.51). Catalysed by chorismate mutase / prephenate dehydratase: pheA.
(3) Phenylpyruvate <=> L-Phenylalanine. L-Phenylalanine + 2-Oxoglutarate <=> Phenylpyruvate + L-Glutamate (R00694, EC 2.6.1.1, 2.6.1.57, 2.6.1.9). Catalysed by aspartate aminotransferase: I6G90_02805; histidinol-phosphate aminotransferase: hisC (I6G90_04350); aromatic-amino-acid transaminase: I6G90_18495.

## Reaction sequence 3
(1) Chorismate <=> Prephenate. Reaction R01715 (pheA, tyrA), as in step 1 of reaction sequence 2.
(2) Prephenate <=> 3-(4-Hydroxyphenyl)pyruvate. Prephenate + NAD+ <=> 3-(4-Hydroxyphenyl)pyruvate + CO2 + NADH + H+ (R01728, EC 1.3.1.12). Catalysed by chorismate mutase / prephenate dehydrogenase: tyrA.
(3) 3-(4-Hydroxyphenyl)pyruvate <=> L-Tyrosine. L-Tyrosine + 2-Oxoglutarate <=> 3-(4-Hydroxyphenyl)pyruvate + L-Glutamate (R00734, EC 2.6.1.1, 2.6.1.57, 2.6.1.9). Catalysed by aspartate aminotransferase: I6G90_02805; histidinol-phosphate aminotransferase: hisC; aromatic-amino-acid transaminase: I6G90_18495.

## Reaction sequence 4 (genes listed for only part of it)
(1) Chorismate => Anthranilate. Chorismate + Ammonia <=> Anthranilate + Pyruvate + H2O (R00985, EC 4.1.3.27). Catalysed by anthranilate synthase component I: I6G90_00940. Alternatively: Chorismate + L-Glutamine <=> Anthranilate + Pyruvate + L-Glutamate (R00986, EC 4.1.3.27). Catalysed by anthranilate synthase component I: I6G90_00940.
(2) Anthranilate <=> N-(5-Phospho-D-ribosyl)anthranilate. Reaction R01073. No gene is listed for this step.
(3) N-(5-Phospho-D-ribosyl)anthranilate <=> 1-(2-Carboxyphenylamino)-1-deoxy-D-ribulose 5-phosphate (R03509, EC 5.3.1.24). Catalysed by indole-3-glycerol phosphate synthase / phosphoribosylanthranilate isomerase: trpCF (I6G90_00930).
(4) 1-(2-Carboxyphenylamino)-1-deoxy-D-ribulose 5-phosphate <=> Indoleglycerol phosphate. 1-(2-Carboxyphenylamino)-1-deoxy-D-ribulose 5-phosphate <=> Indoleglycerol phosphate + CO2 + H2O (R03508, EC 4.1.1.48). Catalysed by indole-3-glycerol phosphate synthase / phosphoribosylanthranilate isomerase: trpCF.
(5) Indoleglycerol phosphate <=> L-Tryptophan. L-Serine + Indoleglycerol phosphate <=> L-Tryptophan + D-Glyceraldehyde 3-phosphate + H2O (R02722, EC 4.2.1.20). Catalysed by tryptophan synthase alpha chain: trpA (I6G90_00920); tryptophan synthase beta chain: trpB (I6G90_00925).

## Further reactions
  Prephenate => L-Arogenate. Oxaloacetate + L-Arogenate <=> L-Aspartate + Prephenate (R01731, EC 2.6.1.57). Catalysed by aromatic-amino-acid transaminase: I6G90_18495.
  L-Arogenate => L-Phenylalanine. L-Arogenate <=> L-Phenylalanine + H2O + CO2 (R00691, EC 4.2.1.51). Catalysed by chorismate mutase / prephenate dehydratase: pheA.
  Indoleglycerol phosphate <=> Indole. Indoleglycerol phosphate <=> Indole + D-Glyceraldehyde 3-phosphate (R02340, EC 4.2.1.20). Catalysed by tryptophan synthase alpha chain: trpA; tryptophan synthase beta chain: trpB.
  Indole => L-Tryptophan. L-Serine + Indole <=> L-Tryptophan + H2O (R00674, EC 4.2.1.20). Catalysed by tryptophan synthase alpha chain: trpA; tryptophan synthase beta chain: trpB.
  L-Phenylalanine => L-Tyrosine. Tetrahydrobiopterin + L-Phenylalanine + Oxygen <=> Dihydrobiopterin + L-Tyrosine + H2O (R01795, EC 1.14.16.1). Catalysed by phenylalanine-4-hydroxylase: I6G90_03695.

The pathway described above: Phenylalanine, tyrosine and tryptophan biosynthesis - Aeromonas allosaccharophila
KEGG pathway aall00400
Class: Metabolism > Amino acid metabolism

## Modules complete in this genome
  Shikimate pathway, phosphoenolpyruvate + erythrose-4P => chorismate (M00022)
  Phenylalanine biosynthesis, chorismate => phenylpyruvate => phenylalanine (M00024)
  Tyrosine biosynthesis, chorismate => HPP => tyrosine (M00025)
